Tricarboxylic acid cycle in Megasphaera hutchinsoni

Class: Carbohydrate metabolism. Proteins placed by automatic annotation (unreviewed entries).

Sub-pathway: (S)-malate from fumarate
Step 1 of 1: fumarate hydratase (EC 4.2.1.2). Genes: fumC (HMPREF3182_00843, A0A134CH21)
  (S)-malate = fumarate + H2O [RHEA:12460]

Not placed at a step:
Other members. Genes: HMPREF3182_01257 (A0A134CE76), HMPREF3182_01256 (A0A134CE88)
